Nucleotides and nucleic acids in Planktothrix serta PCC 8927
Subsystem of EMBL GEMs Planktothrix serta PCC 8927, a genome-scale metabolic model of Planktothrix serta PCC 8927. It holds 6 reactions and 3 genes.
The model file names no subsystems; reactions are grouped by the subsystem or pathway that their identifiers have in BiGG, VMH, KEGG or MetaCyc, so a group may be only a fragment of its pathway.

1. 3  nucleotidase  3  AMP (3NUCLE1), EC 3.1.3.6
   H2O + 3'-AMP -> Adenosine + Phosphate  (cytosol)
   Genes: WP_083621974.1

2. 3  nucleotidase  3  UMP (3NUCLE2), EC 3.1.3.6
   H2O + 3'-UMP -> Phosphate + Uridine  (cytosol)
   Genes: WP_083621974.1

3. 3  nucleotidase  3  cMP (3NUCLE3), EC 3.1.3.6
   H2O + 3'-cmp -> Cytidine + Phosphate  (cytosol)
   Genes: WP_083621974.1

4. 3  nucleotidase  guanosine 3  phosphate (3NUCLE4), EC 3.1.3.6
   H2O + 3'-GMP -> Guanosine + Phosphate  (cytosol)
   Genes: WP_083621974.1

5. Deoxycytidine kinase (ADADir), EC 2.7.1.145, 2.7.1.213, 2.7.1.74
   ATP + Deoxycytidine -> ADP + DCMP + H+  (cytosol)

6. Uricase (URIC), EC 1.7.3.3
   2 H2O + O2 + Urate -> Allantoin + CO2 + Hydrogen peroxide  (cytosol)
   Genes: WP_083625268.1 or WP_083625432.1